Clusters of the STRING functional association network
Organism: Bacteroides uniformis
Each line gives the genes, then the name.

CUP22996.1, CUP23022.1, dnaC_1, ligA, holA, dnaN_1, CUP37973.1, uvrA_1, uvrB, recR, CUP44072.1, pcrA, CUP49735.1, dnaX_1, mutS_2, RecO, dinG, topA, mutL, dnaG_2, CUP80896.1, CUP80906.1, recQ_2, recJ, yaaA, dnaA, topB_3, ruvA, CUP87798.1, CUP87824.1, dinB, recA, recQ_3, uvrA_2, CUP97803.1, ruvC, CUQ01105.1, polA, uvrC, ruvB, recQ_4, CUQ19879.1, recF, CUQ19916.1, helD, CUQ23389.1, dnaN_2, exoX, recN, rlmB-2, CUQ23487.1, ridA, dnaC_2, dnaE, dnaX_2 -> Mixed, incl. Homologous recombination, and Replisome
CUP70247.1, CUP70293.1, CUP70322.1, CUP70358.1, rbsK_2, csxA_1, nagK, glmS_2, CUP70482.1, CUP70508.1, CUP70532.1, celE, CUP70587.1, CUP70598.1, CUP70628.1, CUP70652.1, CUP70680.1, CUP70712.1, xylE_2, CUP70788.1, CUP70810.1, CUP70834.1, mlc_1, CUQ07436.1, CUQ07461.1, CUQ19206.1, mlc_2, CUQ19237.1, CUQ19251.1, CUQ19263.1, xylE_3, CUQ19290.1, rbsK_3, CUQ19317.1, CUQ19332.1, CUQ19345.1, CUQ19363.1, CUQ19379.1, CUQ19392.1, CUQ19409.1, CUQ19421.1, CUQ19438.1, agaA_1, CUQ19474.1, agaA_2, CUQ19515.1, traC_4 -> Mixed, incl. Domain of unknown function (DUF4434), and ROK family
CUP22996.1, CUP23022.1, dnaC_1, ligA, holA, dnaN_1, CUP37973.1, uvrA_1, uvrB, recR, CUP44072.1, pcrA, CUP49735.1, dnaX_1, mutS_2, RecO, dinG, topA, mutL, dnaG_2, dnaA, topB_3, ruvA, CUP87798.1, CUP87824.1, dinB, recA, recQ_3, uvrA_2, CUP97803.1, ruvC, CUQ01105.1, polA, uvrC, ruvB, recQ_4, CUQ19879.1, recF, CUQ19916.1, helD, CUQ23389.1, dnaN_2, exoX, recN, rlmB-2, CUQ23487.1, ridA, dnaC_2, dnaE, dnaX_2 -> Mixed, incl. Homologous recombination, and Replisome
CUQ07436.1, CUQ07461.1, CUQ19206.1, mlc_2, CUQ19237.1, CUQ19251.1, CUQ19263.1, xylE_3, CUQ19290.1, rbsK_3, CUQ19317.1, CUQ19332.1, CUQ19345.1, CUQ19363.1, CUQ19379.1, CUQ19392.1, CUQ19409.1, CUQ19421.1, CUQ19438.1, traC_4 -> Mixed, incl. Protein of unknown function DUF4434, and Ureide permease
CUQ19206.1, mlc_2, CUQ19237.1, CUQ19251.1, CUQ19263.1, xylE_3, CUQ19290.1, rbsK_3, CUQ19317.1, CUQ19332.1, CUQ19345.1, CUQ19363.1, CUQ19379.1 -> Mixed, incl. Protein of unknown function DUF4434, and Ureide permease
rbsK_3, CUQ19317.1, CUQ19332.1, CUQ19345.1, CUQ19363.1, CUQ19379.1 -> Mixed, incl. Protein of unknown function DUF4434, and Ureide permease
ligA, holA, dnaN_1, CUP37973.1, uvrA_1, uvrB, recR, dnaX_1, mutS_2, RecO, dinG, topA, mutL, topB_3, ruvA, dinB, recA, recQ_3, uvrA_2, ruvC, CUQ01105.1, polA, uvrC, ruvB, recQ_4, CUQ19879.1, recF, CUQ19916.1, CUQ23389.1, dnaN_2, exoX, recN, rlmB-2, CUQ23487.1, ridA, dnaE, dnaX_2 -> Mixed, incl. Homologous recombination, and DNA repair complex
CUQ07436.1, CUQ07461.1, CUQ19392.1, CUQ19409.1, CUQ19421.1, CUQ19438.1, traC_4 -> Mixed, incl. Domain of unknown function DUF5109, and Surface glycan-binding protein B, xyloglucan binding domain
ligA, holA, dnaN_1, CUP37973.1, uvrA_1, uvrB, recR, dnaX_1, mutS_2, RecO, dinG, topA, mutL, topB_3, ruvA, dinB, recA, recQ_3, uvrA_2, ruvC, CUQ01105.1, polA, uvrC, ruvB, recQ_4, CUQ19879.1, recF, CUQ19916.1, dnaN_2, exoX, dnaE, dnaX_2 -> Homologous recombination, and DNA repair complex
ligA, holA, dnaN_1, CUP37973.1, uvrA_1, uvrB, dnaX_1, mutS_2, dinG, topA, mutL, topB_3, ruvA, dinB, recA, recQ_3, uvrA_2, ruvC, CUQ01105.1, polA, uvrC, ruvB, recQ_4, dnaN_2, exoX, dnaE, dnaX_2 -> Homologous recombination, and DNA repair complex
CUP70247.1, CUP70293.1, CUP70322.1, CUP70358.1, rbsK_2, csxA_1, nagK, glmS_2, CUP70482.1, CUP70508.1, CUP70532.1, celE, CUP70587.1, CUP70598.1, CUP70628.1, CUP70652.1, CUP70680.1, CUP70712.1, xylE_2, CUP70788.1, CUP70810.1, CUP70834.1, mlc_1 -> Mixed, incl. Domain of unknown function (DUF4434), and ROK family
CUP70358.1, rbsK_2, csxA_1, nagK, glmS_2, CUP70482.1, CUP70508.1, CUP70532.1, celE, CUP70587.1, CUP70598.1 -> Mixed, incl. Domain of unknown function (DUF4434), and Ureide permease
holA, dnaN_1, CUP37973.1, dnaX_1, mutS_2, dinG, topA, mutL, topB_3, dinB, recA, recQ_3, CUQ01105.1, polA, recQ_4, dnaN_2, exoX, dnaE, dnaX_2 -> Mixed, incl. DNA-directed DNA polymerase activity, and Bacterial nucleoid
CUP70358.1, rbsK_2, csxA_1, nagK, glmS_2, CUP70508.1 -> Mixed, incl. Ureide permease, and SIS domain
CUP70482.1, CUP70532.1, celE, CUP70587.1, CUP70598.1 -> Domain of unknown function (DUF4434), and GDSL-like Lipase/Acylhydrolase family
dnaN_1, CUP37973.1, mutS_2, topA, mutL, dinB, recA, CUQ01105.1, polA, recQ_4, dnaN_2 -> DNA-directed DNA polymerase activity, and DNA damage sensor activity
CUP70628.1, CUP70652.1, CUP70680.1, CUP70712.1, xylE_2, CUP70788.1, CUP70810.1 -> Mixed, incl. C terminal of Calcineurin-like phosphoesterase, and Domain of unknown function (DUF5109)
btr_2, fucO, rhaD, rhaT, rhaA, rhaB, CUP60503.1, CUP60537.1, CUP60566.1, CUP60584.1, CUP60618.1, CUP60644.1, CUP60661.1, CUP67443.1, CUP67467.1, atsA_2, CUP69418.1, CUP74590.1, CUP78993.1, CUP79018.1, CUP79046.1, CUP79062.1, CUP79092.1, CUP79117.1, CUP79137.1, CUP79164.1, CUP79185.1, CUP79205.1, xynD_3, CUP79292.1, CUP79310.1, CUP96543.1, CUQ07397.1, CUQ07415.1, CUQ07478.1, CUQ07500.1, CUQ07516.1, man_1, CUQ07558.1, man_2, CUQ07923.1, CUQ07936.1, CUQ07952.1, CUQ07973.1, CUQ07992.1, CUQ08007.1, CUQ08021.1, CUQ08039.1, CUQ08056.1, CUQ31548.1, CUQ31574.1, CUQ31605.1, CUQ31612.1, CUQ31626.1, CUQ31635.1, CUQ31647.1, CUQ31996.1 -> Mixed, incl. Protein of unknown function (DUF2961), and Six-hairpin glycosidase superfamily
CUP67443.1, CUP67467.1, atsA_2, CUP69418.1, CUP74590.1, CUP78993.1, CUP79018.1, CUP79046.1, CUP79062.1, CUP79092.1, CUP79117.1, CUP79137.1, CUP79164.1, CUP79185.1, CUP79205.1, xynD_3, CUP79292.1, CUP79310.1, CUP96543.1, CUQ07397.1, CUQ07415.1, CUQ07478.1, CUQ07500.1, CUQ07516.1, man_1, CUQ07558.1, man_2, CUQ07923.1, CUQ07936.1, CUQ07952.1, CUQ07973.1, CUQ07992.1, CUQ08007.1, CUQ08021.1, CUQ08039.1, CUQ08056.1, CUQ31548.1, CUQ31574.1, CUQ31605.1, CUQ31612.1, CUQ31626.1, CUQ31635.1, CUQ31647.1, CUQ31996.1 -> Mixed, incl. Protein of unknown function (DUF2961), and Six-hairpin glycosidase superfamily
CUP67443.1, CUP67467.1, atsA_2, CUP69418.1, CUP74590.1, CUP96543.1, CUQ07397.1, CUQ07415.1, CUQ07478.1, CUQ07500.1, CUQ07516.1, man_1, CUQ07558.1, man_2, CUQ31548.1, CUQ31574.1, CUQ31605.1, CUQ31612.1, CUQ31626.1, CUQ31635.1, CUQ31647.1, CUQ31996.1 -> Mixed, incl. Protein of unknown function (DUF2961), and Domain of unknown function (DUF4185)
CUP67443.1, CUP67467.1, atsA_2, CUP69418.1, CUP74590.1, CUP96543.1, CUQ07397.1, CUQ07415.1, CUQ07478.1, CUQ07500.1, CUQ07516.1, man_1, CUQ07558.1, man_2, CUQ31626.1, CUQ31647.1, CUQ31996.1 -> Protein of unknown function (DUF2961), and Domain of unknown function (DUF4185)
CUP67443.1, CUP67467.1, atsA_2, CUP69418.1, CUP74590.1, CUP96543.1, CUQ07500.1, CUQ07516.1, CUQ07558.1, CUQ31626.1, CUQ31647.1 -> Protein of unknown function (DUF2961), and Domain of unknown function (DUF4185)
CUP96543.1, CUQ07500.1, CUQ07516.1, CUQ07558.1, CUQ31626.1, CUQ31647.1 -> Domain of unknown function DUF4185, and Protein of unknown function DUF2961
CUP37973.1, mutL, recA, polA, recQ_4, dnaN_2 -> DNA-directed DNA polymerase, and Bacterial nucleoid
CUQ31548.1, CUQ31574.1, CUQ31605.1, CUQ31612.1, CUQ31635.1 -> Mixed, incl. Protein of unknown function DUF2961, and Fibronectin type 3 domain
CUP78993.1, CUP79018.1, CUP79046.1, CUP79062.1, CUP79092.1, CUP79117.1, CUP79137.1, CUP79164.1, CUP79185.1, CUP79205.1, xynD_3, CUP79292.1, CUP79310.1, CUQ07923.1, CUQ07936.1, CUQ07952.1, CUQ07973.1, CUQ07992.1, CUQ08007.1, CUQ08021.1, CUQ08039.1, CUQ08056.1 -> Mixed, incl. Six-hairpin glycosidase superfamily, and Ceramide metabolic process
CUP78993.1, CUP79018.1, CUP79046.1, CUP79062.1, CUP79092.1, CUP79117.1, CUP79137.1, CUP79164.1, CUP79185.1, CUP79205.1, xynD_3, CUP79292.1, CUP79310.1 -> Mostly uncharacterized, incl. Ceramide metabolic process, and Protein of unknown function (DUF3823) N-terminal domain
CUP78993.1, CUP79046.1, CUP79062.1, CUP79092.1, CUP79117.1 -> Mixed, incl. Carboxypeptidase regulatory-like domain, and Extracellular space
CUP79164.1, CUP79185.1, CUP79205.1, xynD_3, CUP79292.1, CUP79310.1 -> Mixed, incl. Ceramide metabolic process, and Beta-L-arabinofuranosidase, GH127
CUQ07923.1, CUQ07936.1, CUQ07952.1, CUQ07973.1, CUQ07992.1, CUQ08007.1, CUQ08021.1 -> Mixed, incl. Glycoside hydrolase, family 76, and SusE outer membrane protein
btr_2, fucO, rhaD, rhaT, rhaA, rhaB, CUP60503.1, CUP60537.1, CUP60566.1, CUP60584.1, CUP60618.1, CUP60644.1, CUP60661.1 -> Mixed, incl. Rhamnose metabolic process, and Alpha-L-rhamnosidase N-terminal domain
btr_2, fucO, rhaD, rhaT, rhaA, rhaB, CUP60503.1, CUP60661.1 -> Mixed, incl. Rhamnose metabolic process, and Iron-containing alcohol dehydrogenase
CUP60537.1, CUP60566.1, CUP60584.1, CUP60618.1, CUP60644.1 -> Glycosyl hydrolase family 92, and Alpha mannosidase, middle domain
xynD_1, CUP64072.1, yicI_2, xynD_2, CUP64343.1, yicI_3, CUP78962.1, uidA_2, CUP82372.1, CUP82400.1, CUP92827.1, CUP92844.1, lacZ_12, CUP92893.1, CUP95783.1, ganB_2, abfA, xylA_2, lacZ_15, xynD_5, xynD_6, abnA, CUQ08745.1, CUQ08770.1, CUQ08821.1, xynB_2, yicI_5, CUQ12583.1 -> Mixed, incl. Glycosyl hydrolases family 43, and Alpha-glucosidase, N-terminal
CUP64072.1, yicI_2, xynD_2, CUP64343.1, yicI_3, CUP78962.1, uidA_2, CUP82372.1, CUP82400.1, CUP95783.1, ganB_2, abfA, xylA_2, xynB_2, yicI_5, CUQ12583.1 -> Mixed, incl. Alpha-glucosidase, N-terminal, and Vacuole
xynD_2, CUP64343.1, uidA_2, CUP82400.1, abfA, xylA_2, xynB_2 -> Alpha-L-arabinofuranosidase C-terminus, and Glycoside hydrolase, family 43
CUP64072.1, yicI_2, CUP82372.1, CUP95783.1, CUQ12583.1 -> Alpha-L-fucosidase, and Beta-L-arabinofuranosidase, GH127
xynD_1, CUP92827.1, CUP92844.1, lacZ_12, CUP92893.1, lacZ_15, xynD_5, xynD_6, abnA, CUQ08745.1, CUQ08770.1, CUQ08821.1 -> Mixed, incl. Glycosyl hydrolases family 43, and Beta-glucuronidase activity
xynD_5, xynD_6, abnA, CUQ08745.1, CUQ08770.1 -> Glycosyl hydrolases family 43, and Alpha-L-rhamnosidase N-terminal domain
CUP24056.1, CUP61910.1, fklB_1, glyQS, bglB_1, yieL_1, CUP63494.1, CUP63519.1, CUP63546.1, CUP63570.1, CUP63588.1, glpK, dxs_1, tktA, glpR, CUP69495.1, rbsK_1, CUP69542.1, CUP69564.1, CUP69591.1, CUP70731.1, ugpQ_1, marA, celD_3, CUP88764.1, CUP88780.1, ugpQ_2, uhpC, CUP92935.1, CUP93030.1, ugpQ_3, ygjK_3, CUP93089.1, rafA_3, bglX_8, CUP93149.1, CUQ09381.1, queH, CUQ09422.1, CUQ09441.1, aqpZ2, nylB, CUQ12640.1, CUQ28031.1, CUQ28043.1 -> Mostly uncharacterized, incl. Glycerophosphoryl diester phosphodiesterase family, and Site of DNA damage
